# Vancomycin resistance - Mycolicibacterium phlei
KEGG pathway mphl01502
Organism: Mycolicibacterium phlei (Prokaryotes > Bacteria > Actinomycetota > Mycolicibacterium)
Projected from a reference pathway through KEGG orthologs, so not all of it need apply to this organism.
Only part of this genome's gene assignments is listed here.
Class: Human Diseases > Drug resistance: antimicrobial

Genes:
mraY (MPHLCCUG_03294): phospho-N-acetylmuramoyl-pentapeptide-transferase [K01000; EC 2.7.8.13]
alr (MPHLCCUG_01429): alanine racemase [K01775; EC 5.1.1.1]
ddl (MPHLCCUG_02067): D-alanine-D-alanine ligase [K01921; EC 6.3.2.4]
murF (MPHLCCUG_03295): UDP-N-acetylmuramoyl-tripeptide--D-alanyl-D-alanine ligase [K01929; EC 6.3.2.10]
murG (MPHLCCUG_03291): UDP-N-acetylglucosamine--N-acetylmuramyl-(pentapeptide) pyrophosphoryl-undecaprenol N-acetylglucosamine transferase [K02563; EC 2.4.1.227]
ddpX (MPHLCCUG_00631): zinc D-Ala-D-Ala dipeptidase [K08641; EC 3.4.13.22]
